Redox homeostasis > thiol-based redox regulation > thioredoxin activities > H-type thioredoxin
Amborella trichopoda, MapMan bin assignment (PLAZA 5.0)

Identifier: 10.4.3.2
Parent bin: Redox homeostasis > thiol-based redox regulation > thioredoxin activities

Genes assigned to this bin (6):
ATR0753G140, ATR0665G159, ATR1127G053, ATR0762G027, ATR0665G090, ATR0665G486
